Cell cycle organisation > DNA replication > elongation > DNA polymerase alpha complex > primase component POLA3
Phyllostachys edulis, MapMan bin assignment (PLAZA 5.0)

Identifier: 13.2.3.1.3
Parent bin: Cell cycle organisation > DNA replication > elongation > DNA polymerase alpha complex

Genes assigned to this bin (2):
- PH02Gene31061
- PH02Gene14947
